A KEGG organism pathway
Organism: Bordetella flabilis (Prokaryotes > Bacteria > Betaproteobacteria > Bordetella)
The steps and any description are KEGG's general ones. This genome's genes are matched to them by orthology.

Reaction sequence 1 (genes listed for only part of it)
Step 1: D-Glyceraldehyde 3-phosphate + Pyruvate <=> 1-Deoxy-D-xylulose 5-phosphate. Pyruvate + D-Glyceraldehyde 3-phosphate <=> 1-Deoxy-D-xylulose 5-phosphate + CO2 (R05636, EC 2.2.1.7). Catalysed by 1-deoxy-D-xylulose-5-phosphate synthase: BAU07_08915.
Step 2: 1-Deoxy-D-xylulose 5-phosphate => 2-C-Methyl-D-erythritol 4-phosphate. 2-C-Methyl-D-erythritol 4-phosphate + NADP+ <=> 1-Deoxy-D-xylulose 5-phosphate + NADPH + H+ (R05688, EC 1.1.1.267). Catalysed by 1-deoxy-D-xylulose-5-phosphate reductoisomerase: BAU07_15080.
Step 3: 2-C-Methyl-D-erythritol 4-phosphate => 4-(Cytidine 5'-diphospho)-2-C-methyl-D-erythritol. 2-C-Methyl-D-erythritol 4-phosphate + CTP <=> 4-(Cytidine 5'-diphospho)-2-C-methyl-D-erythritol + Diphosphate (R05633, EC 2.7.7.60). Catalysed by 2-C-methyl-D-erythritol 4-phosphate cytidylyltransferase: BAU07_07660.
Step 4: 4-(Cytidine 5'-diphospho)-2-C-methyl-D-erythritol => 2-Phospho-4-(cytidine 5'-diphospho)-2-C-methyl-D-erythritol. 4-(Cytidine 5'-diphospho)-2-C-methyl-D-erythritol + ATP <=> 2-Phospho-4-(cytidine 5'-diphospho)-2-C-methyl-D-erythritol + ADP (R05634, EC 2.7.1.148). Catalysed by 4-diphosphocytidyl-2-C-methyl-D-erythritol kinase: BAU07_02780.
Step 5: 2-Phospho-4-(cytidine 5'-diphospho)-2-C-methyl-D-erythritol => 2-C-Methyl-D-erythritol 2,4-cyclodiphosphate. 2-Phospho-4-(cytidine 5'-diphospho)-2-C-methyl-D-erythritol <=> 2-C-Methyl-D-erythritol 2,4-cyclodiphosphate + CMP (R05637, EC 4.6.1.12). Catalysed by 2-C-methyl-D-erythritol 2,4-cyclodiphosphate synthase: BAU07_07665.
Step 6: 2-C-Methyl-D-erythritol 2,4-cyclodiphosphate => 1-Hydroxy-2-methyl-2-butenyl 4-diphosphate. 2-C-Methyl-D-erythritol 2,4-cyclodiphosphate + 2 Reduced ferredoxin <=> 1-Hydroxy-2-methyl-2-butenyl 4-diphosphate + H2O + 2 Oxidized ferredoxin (R08689, EC 1.17.7.1). Catalysed by (E)-4-hydroxy-3-methylbut-2-enyl-diphosphate synthase: BAU07_17375. Alternatively: 1-Hydroxy-2-methyl-2-butenyl 4-diphosphate + H2O + Oxidized flavodoxin <=> 2-C-Methyl-D-erythritol 2,4-cyclodiphosphate + Reduced flavodoxin (R10859, EC 1.17.7.3). Catalysed by (E)-4-hydroxy-3-methylbut-2-enyl-diphosphate synthase: BAU07_17375.
Step 7: 1-Hydroxy-2-methyl-2-butenyl 4-diphosphate => Isopentenyl diphosphate. 1-Hydroxy-2-methyl-2-butenyl 4-diphosphate + 2 Reduced ferredoxin + 2 H+ <=> Isopentenyl diphosphate + 2 Oxidized ferredoxin + H2O (R05884, EC 1.17.7.4). Catalysed by 4-hydroxy-3-methylbut-2-en-1-yl diphosphate reductase: BAU07_08520.
Step 8: Isopentenyl diphosphate <=> Dimethylallyl diphosphate. Reaction R01123. No gene is listed for this step.

Reaction sequence 2 (genes listed for only part of it)
Step 1: Dimethylallyl diphosphate + Isopentenyl diphosphate => Geranyl diphosphate. Dimethylallyl diphosphate + Isopentenyl diphosphate <=> Diphosphate + Geranyl diphosphate (R01658, EC 2.5.1.1). Catalysed by farnesyl diphosphate synthase: BAU07_08910.
Step 2: Geranyl diphosphate + Isopentenyl diphosphate => trans,trans-Farnesyl diphosphate. Geranyl diphosphate + Isopentenyl diphosphate <=> Diphosphate + trans,trans-Farnesyl diphosphate (R02003, EC 2.5.1.10). Catalysed by farnesyl diphosphate synthase: BAU07_08910.
Step 3: trans,trans-Farnesyl diphosphate + Isopentenyl diphosphate => Geranylgeranyl diphosphate. Reaction R02061. No gene is listed for this step.

Further reactions
  Acetyl-CoA <=> Acetoacetyl-CoA. 2 Acetyl-CoA <=> CoA + Acetoacetyl-CoA (R00238, EC 2.3.1.9). Catalysed by acetyl-CoA C-acetyltransferase: BAU07_00385, BAU07_02215, BAU07_02360, BAU07_17795.
  (S)-3-Hydroxy-3-methylglutaryl-CoA <=> (R)-Mevalonate. (R)-Mevalonate + CoA + 2 NAD+ <=> (S)-3-Hydroxy-3-methylglutaryl-CoA + 2 NADH + 2 H+ (R02081, EC 1.1.1.88). Catalysed by hydroxymethylglutaryl-CoA reductase: BAU07_04645.
  trans-Anhydromevalonate 5-phosphate => Isopentenyl phosphate. trans-Anhydromevalonate 5-phosphate <=> Isopentenyl phosphate + CO2 (R12895, EC 4.1.1.126). Catalysed by flavin prenyltransferase: BAU07_23920.
  1-Hydroxy-2-methyl-2-butenyl 4-diphosphate => Dimethylallyl diphosphate. Dimethylallyl diphosphate + 2 Oxidized ferredoxin + H2O <=> 1-Hydroxy-2-methyl-2-butenyl 4-diphosphate + 2 Reduced ferredoxin + 2 H+ (R08210, EC 1.17.7.4). Catalysed by 4-hydroxy-3-methylbut-2-en-1-yl diphosphate reductase: BAU07_08520.
  trans,trans-Farnesyl diphosphate => di-trans,poly-cis-Undecaprenyl diphosphate. trans,trans-Farnesyl diphosphate + 8 Isopentenyl diphosphate <=> di-trans,poly-cis-Undecaprenyl diphosphate + 8 Diphosphate (R06447, EC 2.5.1.31). Catalysed by undecaprenyl diphosphate synthase: BAU07_15090.
  trans,trans-Farnesyl diphosphate => all-trans-Octaprenyl diphosphate. trans,trans-Farnesyl diphosphate + 5 Isopentenyl diphosphate <=> all-trans-Octaprenyl diphosphate + 5 Diphosphate (R09248, EC 2.5.1.90). Catalysed by octaprenyl-diphosphate synthase: BAU07_01665.
  S-Farnesyl protein => Protein C-terminal S-farnesyl-L-cysteine. S-Farnesyl protein + H2O <=> Protein C-terminal S-farnesyl-L-cysteine + Peptide (R09845, EC 3.4.24.84). Catalysed by STE24 endopeptidase: BAU07_08435.

This pathway is Terpenoid backbone biosynthesis - Bordetella flabilis.
KEGG pathway bfz00900
Class: Metabolism > Metabolism of terpenoids and polyketides

Terpenoids, also known as isoprenoids, are a large class of natural products consisting of isoprene (C5) units. There are two biosynthetic pathways, the mevalonate pathway and the non-mevalonate pathway or the MEP/DOXP pathway, for the terpenoid building blocks: isopentenyl diphosphate (IPP) and dimethylallyl diphosphate (DMAPP). The action of prenyltransferases then generates higher-order building blocks: geranyl diphosphate (GPP), farsenyl diphosphate (FPP), and geranylgeranyl diphosphate (GGPP), which are the precursors of monoterpenoids (C10), sesquiterpenoids (C15), and diterpenoids (C20), respectively. Condensation of these building blocks gives rise to the precursors of sterols (C30) and carotenoids (C40). The MEP/DOXP pathway is absent in higher animals and fungi, but in green plants the MEP/DOXP and mevalonate pathways co-exist in separate cellular compartments. The MEP/DOXP pathway, operating in the plastids, is responsible for the formation of essential oil monoterpenes and linalyl acetate, some sesquiterpenes, diterpenes, and carotenoids and phytol. The mevalonate pathway, operating in the cytosol, gives rise to triterpenes, sterols, and most sesquiterpenes.
